Butanoate metabolism - Mameliella alba
KEGG pathway malu00650
Organism: Mameliella alba (Prokaryotes > Bacteria > Alphaproteobacteria > Mameliella)
Projected from a reference pathway through KEGG orthologs, so not all of it need apply to this organism.
Class: Metabolism > Carbohydrate metabolism

Ketone body biosynthesis, acetyl-CoA => acetoacetate/3-hydroxybutyrate/acetone (module M00088, partly present)
Step 1: Acetyl-CoA <=> Acetoacetyl-CoA. 2 Acetyl-CoA <=> CoA + Acetoacetyl-CoA (R00238, EC 2.3.1.9). Catalysed by acetyl-CoA C-acetyltransferase: KU6B_01000, KU6B_12730, KU6B_38000, KU6B_42780, KU6B_42790, KU6B_45610, KU6B_49090.
Step 2: Acetoacetyl-CoA + Acetyl-CoA => (S)-3-Hydroxy-3-methylglutaryl-CoA. Reaction R01978. No gene is listed for this step.
Step 3: (S)-3-Hydroxy-3-methylglutaryl-CoA => Acetoacetate + Acetyl-CoA. (S)-3-Hydroxy-3-methylglutaryl-CoA <=> Acetyl-CoA + Acetoacetate (R01360, EC 4.1.3.4). Catalysed by hydroxymethylglutaryl-CoA lyase: hmgL (KU6B_23470).
Step 4: Acetoacetate <=> (R)-3-Hydroxybutanoate. (R)-3-Hydroxybutanoate + NAD+ <=> Acetoacetate + NADH + H+ (R01361, EC 1.1.1.30). Catalysed by 3-hydroxybutyrate dehydrogenase: KU6B_09610, KU6B_27280.
Step 5: From the product of step 3: Acetoacetate => Acetone. Reaction R01366. No gene is listed for this step.

Further reactions
* Succinate semialdehyde => Succinate. Succinate semialdehyde + NAD+ + H2O <=> Succinate + NADH + H+ (R00713, EC 1.2.1.16). Catalysed by succinate-semialdehyde dehydrogenase / glutarate-semialdehyde dehydrogenase: KU6B_25260, gabD4 (KU6B_52810), KU6B_60020.
* Succinate semialdehyde => Succinate. Succinate semialdehyde + NADP+ + H2O <=> Succinate + NADPH + H+ (R00714, EC 1.2.1.16, 1.2.1.79). Catalysed by succinate-semialdehyde dehydrogenase / glutarate-semialdehyde dehydrogenase: KU6B_25260, gabD4, KU6B_60020.
* Acetoacetate <=> Acetoacetyl-CoA. Succinyl-CoA + Acetoacetate <=> Succinate + Acetoacetyl-CoA (R00410, EC 2.8.3.5). Catalysed by 3-oxoacid CoA-transferase subunit A: KU6B_38780; 3-oxoacid CoA-transferase subunit B: KU6B_38770.
* Propan-2-ol <=> Acetone. Propan-2-ol + NAD+ <=> Acetone + NADH + H+ (R10703, EC 1.1.1.-). Catalysed by NAD+-dependent secondary alcohol dehydrogenase Adh1: KU6B_15050.
* Succinate <=> Fumarate. Quinone + Succinate <=> Hydroquinone + Fumarate (R02164, EC 1.3.5.1). Catalysed by succinate dehydrogenase flavoprotein subunit: sdhA (KU6B_41770); succinate dehydrogenase iron-sulfur subunit: sdhB (KU6B_41740); succinate dehydrogenase cytochrome b subunit: KU6B_41790; succinate dehydrogenase membrane anchor subunit: KU6B_41780.
* Pyruvate => (S)-2-Acetolactate. (S)-2-Acetolactate + CO2 <=> 2 Pyruvate (R00226, EC 2.2.1.6). Catalysed by acetolactate synthase I/II/III large subunit: KU6B_12020, KU6B_14260, KU6B_26360, ilvB (KU6B_53770); acetolactate synthase I/III small subunit: ilvH (KU6B_26330).
* (R)-Acetoin <=> (R,R)-Butane-2,3-diol. (R,R)-Butane-2,3-diol + NAD+ <=> (R)-Acetoin + NADH + H+ (R02946, EC 1.1.1.4). Catalysed by meso-butanediol dehydrogenase / (S,S)-butanediol dehydrogenase / diacetyl reductase: KU6B_25350.
* Diacetyl => (R)-Acetoin. (R)-Acetoin + NAD+ <=> Diacetyl + NADH + H+ (R02855, EC 1.1.1.303). Catalysed by meso-butanediol dehydrogenase / (S,S)-butanediol dehydrogenase / diacetyl reductase: KU6B_25350.
* Diacetyl => (S)-Acetoin. Diacetyl + NADH + H+ <=> (S)-Acetoin + NAD+ (R09078, EC 1.1.1.304). Catalysed by meso-butanediol dehydrogenase / (S,S)-butanediol dehydrogenase / diacetyl reductase: KU6B_25350; meso-butanediol dehydrogenase / (S,S)-butanediol dehydrogenase / diacetyl reductase: KU6B_08510.
* (S)-Acetoin <=> (S,S)-Butane-2,3-diol. (S,S)-Butane-2,3-diol + NAD+ <=> (S)-Acetoin + NADH + H+ (R03707, EC 1.1.1.76). Catalysed by meso-butanediol dehydrogenase / (S,S)-butanediol dehydrogenase / diacetyl reductase: KU6B_25350; meso-butanediol dehydrogenase / (S,S)-butanediol dehydrogenase / diacetyl reductase: KU6B_08510.
* Crotonoyl-CoA <=> (S)-3-Hydroxybutanoyl-CoA. (S)-3-Hydroxybutanoyl-CoA <=> Crotonoyl-CoA + H2O (R03026, EC 4.2.1.150, 4.2.1.17). Catalysed by short-chain-enoyl-CoA hydratase: KU6B_55300; 3-hydroxyacyl-CoA dehydrogenase / enoyl-CoA hydratase / 3-hydroxybutyryl-CoA epimerase: KU6B_12670.
* (S)-3-Hydroxybutanoyl-CoA <=> Acetoacetyl-CoA. (S)-3-Hydroxybutanoyl-CoA + NAD+ <=> Acetoacetyl-CoA + NADH + H+ (R01975, EC 1.1.1.35). Catalysed by 3-hydroxyacyl-CoA dehydrogenase / enoyl-CoA hydratase / 3-hydroxybutyryl-CoA epimerase: KU6B_12670; 3-hydroxyacyl-CoA dehydrogenase: KU6B_04100, KU6B_13460, KU6B_60010.
* (S)-3-Hydroxybutanoyl-CoA <=> Acetoacetyl-CoA. (S)-3-Hydroxybutanoyl-CoA + NADP+ <=> Acetoacetyl-CoA + NADPH + H+ (R01976, EC 1.1.1.157). Catalysed by 3-hydroxybutyryl-CoA dehydrogenase: hbdA (KU6B_03060), KU6B_19060, KU6B_19070, KU6B_19080, KU6B_19090.
* (S)-3-Hydroxybutanoyl-CoA <=> (R)-3-Hydroxybutanoyl-CoA (R03276, EC 5.1.2.3). Catalysed by 3-hydroxyacyl-CoA dehydrogenase / enoyl-CoA hydratase / 3-hydroxybutyryl-CoA epimerase: KU6B_12670.
* (R)-3-Hydroxybutanoyl-CoA <=> Acetoacetyl-CoA. (R)-3-Hydroxybutanoyl-CoA + NADP+ <=> Acetoacetyl-CoA + NADPH + H+ (R01977, EC 1.1.1.36). Catalysed by acetoacetyl-CoA reductase: KU6B_45620, KU6B_55660.
* (R)-3-Hydroxybutanoyl-CoA <=> Crotonoyl-CoA. (R)-3-Hydroxybutanoyl-CoA <=> Crotonoyl-CoA + H2O (R03027, EC 4.2.1.55). Catalysed by 3-hydroxybutyryl-CoA dehydratase: KU6B_42900.
* (R)-3-Hydroxybutanoyl-CoA <=> Poly-beta-hydroxybutyrate. n (R)-3-Hydroxybutanoyl-CoA <=> Poly-beta-hydroxybutyrate + n CoA (R04254, EC 2.3.1.304). Catalysed by poly[(R)-3-hydroxyalkanoate] polymerase subunit PhaC: phbC1 (KU6B_04040), KU6B_38740.
* Poly-beta-hydroxybutyrate <=> (R)-3-((R)-3-Hydroxybutanoyloxy)butanoate. Poly-beta-hydroxybutyrate + H2O <=> Poly[(R)-3-hydroxybutanoate]x + (R)-3-((R)-3-Hydroxybutanoyloxy)butanoate (R05118, EC 3.1.1.75). Catalysed by poly(3-hydroxybutyrate) depolymerase: KU6B_38730.
* Maleic acid <=> Fumarate (R01087, EC 5.2.1.1). Catalysed by maleate isomerase: maiA (KU6B_06540), KU6B_19210, KU6B_33930.
* meso-2,3-Butanediol <=> (R)-Acetoin. meso-2,3-Butanediol + NAD+ <=> (R)-Acetoin + NADH + H+ (R10505, EC 1.1.1.-). Catalysed by meso-butanediol dehydrogenase / (S,S)-butanediol dehydrogenase / diacetyl reductase: KU6B_25350; meso-butanediol dehydrogenase / (S,S)-butanediol dehydrogenase / diacetyl reductase: KU6B_08510.
* Propane => Propan-2-ol. Propane + NADH + H+ + Oxygen <=> Propan-2-ol + NAD+ + H2O (R10702, EC 1.14.13.227). Catalysed by propane 2-monooxygenase large subunit: KU6B_14980; propane 2-monooxygenase small subunit: KU6B_15000; propane monooxygenase reductase component: KU6B_14990; propane monooxygenase coupling protein: KU6B_15010.
